Organism: Mus musculus (translated from human by orthology)
Evidence: text mining, prediction, high-throughput screens or automatic expansion of pathway diagrams; not curated as such by hand

Text-mined or predicted regulation:
- Transcription factors without a cited paper, each regulates transcription of [this gene product]: Cebpa, Ctcf, Egr1, Ets1, Fos, Gata3, Tfap2c [PAZAR, DoRothEA confidence D]; Klf9, Maf, Nfkb1, Prdm14, Twist1 [ReMap, DoRothEA confidence D]

Target: Igsf9b
Identifier: A0A1L1SR84